Purine catabolism in Corynebacterium durum F0235
Subsystem of AGORA2 Corynebacterium durum F0235, a genome-scale metabolic model of Corynebacterium durum F0235, version 2.01. It holds 10 reactions and 7 genes.

reaction | equation | compartment | EC | gene rule | PMID
5AIZCDC: 5aizc decarboxylase | 5-amino-1-(5-phospho-D-ribosyl)imidazole-4-carboxylate + proton => 5-amino-1-(5-phospho-D-ribosyl)imidazole + Carbon dioxide | cytosol | 4.1.1.21 | (g.29106.CDS.2441 and g.29106.CDS.2536) or g.29106.CDS.2441 or g.29106.CDS.2536 | -
ADA: Adenosine Deaminase | Adenosine + Water + proton => Inosine + Ammonium | cytosol | 3.5.4.4 | g.29106.CDS.2226 | -
PUNP5: Purine-Nucleoside Phosphorylase (Inosine) | Inosine + hydrogenphosphate <=> Hypoxanthine + alpha-D-Ribose 1-phosphate | cytosol | 2.4.2.1, 2.4.2.15 | g.29106.CDS.693 | -
PUNP6: Purine-Nucleoside Phosphorylase (Deoxyinosine) | Deoxyinosine + hydrogenphosphate <=> 2-Deoxy-D-ribose 1-phosphate + Hypoxanthine | cytosol | 2.4.2.1, 2.4.2.4 | g.29106.CDS.693 | -
PUNP2: Purine-Nucleoside Phosphorylase (Deoxyadenosine) | 2-deoxyadenosine + hydrogenphosphate <=> 2-Deoxy-D-ribose 1-phosphate + Adenine | cytosol | 2.4.2.1 | g.29106.CDS.693 | -
PUNP4: Purine-Nucleoside Phosphorylase (Deoxyguanosine) | Deoxyguanosine + hydrogenphosphate <=> 2-Deoxy-D-ribose 1-phosphate + Guanine | cytosol | 2.4.2.1, 2.4.2.4 | g.29106.CDS.693 | -
GUAD: Guanine Deaminase | Guanine + Water + proton => Ammonium + Xanthine | cytosol | 3.5.4.3 | g.29106.CDS.2226 | -
XPPTr: Xanthine phosphoribosyltransferase, reversible | Diphosphate + Xanthosine 5-phosphate <=> 5-Phospho-alpha-D-ribose 1-diphosphate + Xanthine | cytosol | 2.4.2.22, 2.4.2.8 | g.29106.CDS.2347 | -
PUNP3: Purine-Nucleoside Phosphorylase (Guanosine) | Guanosine + hydrogenphosphate <=> Guanine + alpha-D-Ribose 1-phosphate | cytosol | 2.4.2.1, 2.4.2.15 | g.29106.CDS.693 | -
ADNUC: adenosine hydrolase | Adenosine + Water => Adenine + D-ribose | cytosol | 3.2.2.8 | g.29106.CDS.1988 or g.29106.CDS.2478 | -